Base excision repair - Campylobacter peloridis
KEGG pathway cpel03410
Organism: Campylobacter peloridis (Prokaryotes > Bacteria > Campylobacterota > Campylobacter)
The steps and any description are KEGG's general ones. This genome's genes are matched to them by orthology.
Class: Genetic Information Processing > Replication and repair

Genes:
  nth (CPEL_1015): endonuclease III [K10773; EC 3.2.2.-, 4.2.99.18]
  ung (CPEL_0127): uracil-DNA glycosylase [K03648; EC 3.2.2.27]
  mutY (CPEL_0132): A/G-specific adenine glycosylase [K03575; EC 3.2.2.31]
  CPEL_0509: uracil-DNA glycosylase family protein [K21929; EC 3.2.2.27]
  xth (CPEL_0048): exodeoxyribonuclease III (exonuclease III) [K01142; EC 3.1.11.2]
  recJ (CPEL_0012): single-stranded DNA-specific exonuclease [K07462; EC 3.1.-.-]
  ligA (CPEL_0741): DNA ligase, NAD-dependent [K01972; EC 6.5.1.2]
